Organism: Pedobacter changchengzhani. Proteins placed by automatic annotation (unreviewed entries).

Sub-pathway: (S)-malate from fumarate
Step 1 of 1: fumarate hydratase (EC 4.2.1.2). Genes: fumC (EZJ43_00695, A0A4R5MPT0)
  (S)-malate = fumarate + H2O [RHEA:12460]

Sub-pathway: oxaloacetate from (S)-malate (quinone route)
Step 1 of 1: malate dehydrogenase (quinone) (EC 1.1.5.4). Genes: mqo (EZJ43_14790, A0A4R5MJ24)
  (S)-malate + a quinone = a quinol + oxaloacetate [RHEA:46012]

Sub-pathway: isocitrate from oxaloacetate
Step 1 of 2: citrate synthase (unknown stereospecificity) (EC 2.3.3.16); citrate (Si)-synthase (EC 2.3.3.1). Genes: EZJ43_10515 (A0A4R5MKB7)
  oxaloacetate + acetyl-CoA + H2O = citrate + CoA + H(+) [RHEA:16845]
Step 2 of 2: aconitate hydratase (EC 4.2.1.3). Genes: EZJ43_14270 (A0A4R5MIB1)
  citrate = D-threo-isocitrate [RHEA:10336]

Sub-pathway: succinate from succinyl-CoA (ligase route)
Step 1 of 1: succinate--CoA ligase (ADP-forming) (EC 6.2.1.5); succinate--CoA ligase (GDP-forming) (EC 6.2.1.4). Genes: sucD (EZJ43_14590, A0A4R5MID2), sucC (EZJ43_08640, A0A4R5MLL0)
  succinate + ATP + CoA = succinyl-CoA + ADP + phosphate [RHEA:17661]
  GTP + succinate + CoA = succinyl-CoA + GDP + phosphate [RHEA:22120]

Pathway: tricarboxylic acid cycle (carbohydrate metabolism) in Pedobacter changchengzhani.
